DTDP-L-rhamnose biosynthesis in Vibrio caribbeanicus ATCC BAA-2122

Class: Carbohydrate biosynthesis. Proteins placed by automatic annotation (unreviewed entries).

Member: dTDP-4-dehydrorhamnose 3,5-epimerase (EC 5.1.3.13). Genes: VIBC2010_20245 (E3BJ57)
  dTDP-4-dehydro-6-deoxy-alpha-D-glucose = dTDP-4-dehydro-beta-L-rhamnose [RHEA:16969]
